Organism: Quercus suber

Inferred computationally, by protein orthology, from the curated rice pathway; names of forms and residue numbers follow that pathway's proteins.

Steps (the source gives no order; links and order are inferred where one step's product is used by another):

(1) Auxin efflux transport (plasma membrane)
Reaction: IAA(-) [cytosol] => IAA(-) [periplasmic space]
Enzyme or catalyst: (PIN) Auxin efflux transporter [plasma membrane], auxin efflux transmembrane transporter activity
Where:
  IAA(-) = indole-3-acetate
  (PIN) Auxin efflux transporter = any of gene-CFP56_35573, gene-CFP56_41153, Homologues of PIN2, gene-CFP56_55732
  Homologues of PIN2 = any of LOC111982962, gene-CFP56_46927, LOC111982976
Followed by: step 2

(2) Auxin influx transport (plasma membrane)
Reaction: IAA(-) [periplasmic space] => IAA(-) [cytosol]
Enzyme or catalyst: Homologues of YSL15 [plasma membrane], iron-nicotianamine transmembrane transporter activity
Where:
  Homologues of YSL15 = any of gene-CFP56_25090, gene-CFP56_03531
Followed by: step 1

Genes (8): LOC111982962, LOC111982976, gene-CFP56_03531, gene-CFP56_25090, gene-CFP56_35573, gene-CFP56_41153, gene-CFP56_46927, gene-CFP56_55732

Pathway: Polar auxin transport
Plant Reactome R-QSU-8858053; GO: auxin polar transport (GO:0009926)

Part of: Auxin transport; Root gravitropism